Organism: Chara braunii
Source: MapMan bin assignment (PLAZA 5.0)

Component (1):
CBR_g20418

MapMan bin: Lipid metabolism > glycerolipid biosynthesis > phosphatidylethanolamine > mitochondrial phosphatidylserine decarboxylation pathway > phosphatidylserine-transfer-dependent route > UPS2-Mdm35 phospholipid transfer complex
Identifier: 5.2.4.3.1.1
Parent bin: Lipid metabolism > glycerolipid biosynthesis > phosphatidylethanolamine > mitochondrial phosphatidylserine decarboxylation pathway > phosphatidylserine-transfer-dependent route
Child terms with annotated genes: Lipid metabolism > glycerolipid biosynthesis > phosphatidylethanolamine > mitochondrial phosphatidylserine decarboxylation pathway > phosphatidylserine-transfer-dependent route > UPS2-Mdm35 phospholipid transfer complex > component UPS2 (1)
